Clusters of the STRING functional association network
Organism: Kuraishia capsulata CBS 1993
Each line gives the genes, then the name.

W6MFK1_9ASCO, W6MHV6_9ASCO, W6MKX6_9ASCO, W6MLZ3_9ASCO, W6MMJ2_9ASCO, W6MNV5_9ASCO, W6MR53_9ASCO, W6MTX6_9ASCO, W6MUK5_9ASCO, W6MVY0_9ASCO, W6MY40_9ASCO -> AhpC/TSA family, and Thioredoxin
W6MHV6_9ASCO, W6MMJ2_9ASCO, W6MNV5_9ASCO, W6MUK5_9ASCO, W6MVY0_9ASCO -> NFE2L2 regulating anti-oxidant/detoxification enzymes, and Thioredoxin peroxidase activity
W6MFD0_9ASCO, W6MGJ3_9ASCO, W6MIZ0_9ASCO, W6MLW5_9ASCO, W6MNP0_9ASCO, W6MNS5_9ASCO, W6MQH4_9ASCO, W6MSX8_9ASCO, W6MT59_9ASCO, W6MWF0_9ASCO, W6MXG7_9ASCO, W6MY25_9ASCO -> Thioredoxin, conserved site, and Protein repair
W6MIZ0_9ASCO, W6MNP0_9ASCO, W6MNS5_9ASCO, W6MQH4_9ASCO, W6MSX8_9ASCO, W6MT59_9ASCO, W6MXG7_9ASCO -> Mixed, incl. Protein disulfide isomerase activity, and Seven-hairpin glycosidases
W6MFD0_9ASCO, W6MGJ3_9ASCO, W6MLW5_9ASCO, W6MWF0_9ASCO, W6MY25_9ASCO -> Protein repair
W6MFX2_9ASCO, W6MHH6_9ASCO, W6MI14_9ASCO, W6MJ73_9ASCO, W6MJL9_9ASCO, W6MQJ4_9ASCO, W6MR18_9ASCO, W6MRG7_9ASCO, W6MTB6_9ASCO, W6MXA4_9ASCO -> Glutathione synthesis and recycling, and Aminopeptidase N-type
W6MFX2_9ASCO, W6MJ73_9ASCO, W6MJL9_9ASCO, W6MRG7_9ASCO, W6MTB6_9ASCO -> Glutathione biosynthetic process, and Paracetamol ADME
W6MIC1_9ASCO, W6MIX7_9ASCO, W6MJ14_9ASCO, W6MR63_9ASCO, W6MSP4_9ASCO -> MOZ/SAS family, and Extended PHD (ePHD) domain
W6MG84_9ASCO, W6MGQ1_9ASCO, W6MHA2_9ASCO, W6MHK9_9ASCO, W6MHQ4_9ASCO, W6MI49_9ASCO, W6MIG8_9ASCO, W6MIH2_9ASCO, W6MII2_9ASCO, W6MJ78_9ASCO, W6MK47_9ASCO, W6MLD3_9ASCO, W6MMB6_9ASCO, W6MMB7_9ASCO, W6MNH6_9ASCO, W6MNP3_9ASCO, W6MPG4_9ASCO, W6MPP8_9ASCO, W6MQ33_9ASCO, W6MQ58_9ASCO, W6MQG4_9ASCO, W6MRJ6_9ASCO, W6MRN3_9ASCO, W6MSA5_9ASCO, W6MSD5_9ASCO, W6MSK2_9ASCO, W6MSM5_9ASCO, W6MSW6_9ASCO, W6MSZ6_9ASCO, W6MTB2_9ASCO, W6MTM8_9ASCO, W6MUF0_9ASCO, W6MV86_9ASCO, W6MVC1_9ASCO, W6MVH5_9ASCO, W6MVI0_9ASCO, LSM8, W6MWB9_9ASCO, W6MXV6_9ASCO -> Spliceosomal snRNP complex, and SLBP independent Processing of Histone Pre-mRNAs
W6MG84_9ASCO, W6MGQ1_9ASCO, W6MHK9_9ASCO, W6MHQ4_9ASCO, W6MIG8_9ASCO, W6MII2_9ASCO, W6MLD3_9ASCO, W6MMB6_9ASCO, W6MMB7_9ASCO, W6MNP3_9ASCO, W6MPG4_9ASCO, W6MQ33_9ASCO, W6MQ58_9ASCO, W6MRJ6_9ASCO, W6MSA5_9ASCO, W6MSD5_9ASCO, W6MSM5_9ASCO, W6MSZ6_9ASCO, W6MTM8_9ASCO, W6MV86_9ASCO, W6MVH5_9ASCO, W6MVI0_9ASCO -> Prespliceosome, and U2 snRNP
W6MG84_9ASCO, W6MGQ1_9ASCO, W6MHK9_9ASCO, W6MHQ4_9ASCO, W6MII2_9ASCO, W6MMB7_9ASCO, W6MQ33_9ASCO, W6MSA5_9ASCO, W6MSM5_9ASCO, W6MSZ6_9ASCO, W6MTM8_9ASCO -> U2 snRNP, and Zinc finger, double-stranded RNA binding
W6MHK9_9ASCO, W6MMB7_9ASCO, W6MQ33_9ASCO, W6MSM5_9ASCO, W6MSZ6_9ASCO -> U2 snRNP
W6MMB6_9ASCO, W6MNP3_9ASCO, W6MPG4_9ASCO, W6MSD5_9ASCO, W6MV86_9ASCO, W6MVH5_9ASCO -> U4 snRNP
W6MIH2_9ASCO, W6MJ78_9ASCO, W6MK47_9ASCO, W6MPP8_9ASCO, W6MQG4_9ASCO, W6MRN3_9ASCO, W6MSK2_9ASCO, W6MSW6_9ASCO, W6MTB2_9ASCO, W6MUF0_9ASCO, LSM8, W6MXV6_9ASCO -> U4/U6 x U5 tri-snRNP complex
W6MPP8_9ASCO, W6MQG4_9ASCO, W6MSK2_9ASCO, W6MTB2_9ASCO, W6MUF0_9ASCO, W6MXV6_9ASCO -> Mixed, incl. Spliceosome conformational change to release U4 (or U4atac) and U1 (or U11), and pre-mRNA intronic binding
W6MIH2_9ASCO, W6MJ78_9ASCO, W6MK47_9ASCO, W6MRN3_9ASCO, LSM8 -> U4/U6 x U5 tri-snRNP complex
W6MF31_9ASCO, W6MH44_9ASCO, W6MHC2_9ASCO, W6MHE0_9ASCO, W6MI42_9ASCO, W6MJ87_9ASCO, W6MJQ2_9ASCO, W6MK20_9ASCO, W6MKM3_9ASCO, W6ML52_9ASCO, W6ML64_9ASCO, W6ML77_9ASCO, W6MLZ6_9ASCO, W6MMF0_9ASCO, W6MNG0_9ASCO, W6MNG1_9ASCO, W6MP59_9ASCO, W6MPK0_9ASCO, W6MPM5_9ASCO, W6MPN8_9ASCO, W6MQ35_9ASCO, W6MRR4_9ASCO, W6MRX2_9ASCO, W6MS18_9ASCO, W6MSH3_9ASCO, W6MSI4_9ASCO, W6MUE6_9ASCO, W6MVN7_9ASCO, W6MXM7_9ASCO -> Spliceosomal complex
W6MF31_9ASCO, W6MHC2_9ASCO, W6MHE0_9ASCO, W6MI42_9ASCO, W6MJ87_9ASCO, W6MJQ2_9ASCO, W6MKM3_9ASCO, W6ML52_9ASCO, W6ML64_9ASCO, W6ML77_9ASCO, W6MLZ6_9ASCO, W6MMF0_9ASCO, W6MNG0_9ASCO, W6MP59_9ASCO, W6MPK0_9ASCO, W6MPM5_9ASCO, W6MPN8_9ASCO, W6MQ35_9ASCO, W6MRR4_9ASCO, W6MRX2_9ASCO, W6MS18_9ASCO, W6MUE6_9ASCO, W6MVN7_9ASCO, W6MXM7_9ASCO -> Mixed, incl. Prp19 complex, and Generation of catalytic spliceosome for second transesterification step
W6MHC2_9ASCO, W6MHE0_9ASCO, W6MJQ2_9ASCO, W6MKM3_9ASCO, W6MLZ6_9ASCO, W6MMF0_9ASCO, W6MP59_9ASCO, W6MPK0_9ASCO, W6MPM5_9ASCO, W6MQ35_9ASCO, W6MRR4_9ASCO, W6MUE6_9ASCO -> Mixed, incl. Prp19 complex, and AAA domain
W6MHC2_9ASCO, W6MHE0_9ASCO, W6MJQ2_9ASCO, W6MLZ6_9ASCO, W6MMF0_9ASCO, W6MPK0_9ASCO -> Mixed, incl. Pre-mRNA-splicing factor Syf1-like, and Helix hairpin bin domain superfamily
W6MKM3_9ASCO, W6MP59_9ASCO, W6MPM5_9ASCO, W6MQ35_9ASCO, W6MRR4_9ASCO -> Prp19 complex
W6MF31_9ASCO, W6MI42_9ASCO, W6MJ87_9ASCO, W6ML52_9ASCO, W6ML64_9ASCO, W6MNG0_9ASCO, W6MPN8_9ASCO, W6MS18_9ASCO, W6MVN7_9ASCO, W6MXM7_9ASCO -> Generation of catalytic spliceosome for second transesterification step, and Initiation factor eIF-4 gamma, MA3
W6MF31_9ASCO, W6ML64_9ASCO, W6MNG0_9ASCO, W6MPN8_9ASCO, W6MS18_9ASCO -> Generation of catalytic spliceosome for second transesterification step, and Initiation factor eIF-4 gamma, MA3
W6MH44_9ASCO, W6MK20_9ASCO, W6MNG1_9ASCO, W6MSH3_9ASCO, W6MSI4_9ASCO -> RES complex, and snoRNA splicing
W6MI69_9ASCO, W6MJN8_9ASCO, W6MJX2_9ASCO, W6MLY2_9ASCO, W6MS41_9ASCO, W6MW40_9ASCO -> post-mRNA release spliceosomal complex, and Regulation of mRNA splicing, via spliceosome
W6MF97_9ASCO, W6MFL0_9ASCO, W6MGN6_9ASCO, W6MKV8_9ASCO, W6MQH5_9ASCO, W6MR50_9ASCO, W6MR99_9ASCO, W6MRQ5_9ASCO, W6MSS5_9ASCO, W6MUJ0_9ASCO, W6MXS6_9ASCO -> Mixed, incl. Transcription export complex, and RHOBTB2 GTPase cycle
W6MF97_9ASCO, W6MGN6_9ASCO, W6MKV8_9ASCO, W6MQH5_9ASCO, W6MR99_9ASCO, W6MSS5_9ASCO -> Mixed, incl. THO complex, and Putative DNA-binding (bihelical) motif predicted to be involved in chromosomal organisation
W6MKP9_9ASCO, W6MNW3_9ASCO, W6MRV8_9ASCO, W6MVW1_9ASCO, W6MY51_9ASCO -> U1 snRNP, and Positive regulation of mRNA metabolic process
LSM3, W6MGN8_9ASCO, W6MH19_9ASCO, W6MJ06_9ASCO, W6MJ67_9ASCO, W6MJY1_9ASCO, W6MM97_9ASCO, W6MN03_9ASCO, W6MNF8_9ASCO, W6MNT6_9ASCO, W6MPB0_9ASCO, W6MQ70_9ASCO, W6MQW7_9ASCO, W6MS73_9ASCO, LSM5, W6MSZ7_9ASCO, W6MTI3_9ASCO, W6MTK8_9ASCO, LSM1, W6MWT1_9ASCO, W6MX57_9ASCO -> mRNA decay by 5 to 3 exoribonuclease, and Eukaryotic initiation factor 4G binding
LSM3, W6MGN8_9ASCO, W6MJ67_9ASCO, W6MM97_9ASCO, W6MN03_9ASCO, W6MNF8_9ASCO, W6MPB0_9ASCO, W6MQW7_9ASCO, W6MS73_9ASCO, LSM5, W6MTI3_9ASCO, W6MTK8_9ASCO, LSM1, W6MWT1_9ASCO, W6MX57_9ASCO -> mRNA decay by 5 to 3 exoribonuclease
LSM3, W6MGN8_9ASCO, W6MJ67_9ASCO, W6MN03_9ASCO, W6MS73_9ASCO, LSM5, LSM1, W6MWT1_9ASCO -> Lsm1-7-Pat1 complex
W6MM97_9ASCO, W6MNF8_9ASCO, W6MPB0_9ASCO, W6MTI3_9ASCO, W6MTK8_9ASCO, W6MX57_9ASCO -> FDF domain, and Nuclear-transcribed mRNA catabolic process, deadenylation-independent decay
W6MF48_9ASCO, W6MF78_9ASCO, W6MF85_9ASCO, W6MFB6_9ASCO, W6MFD3_9ASCO, PAN2, W6MFU4_9ASCO, W6MG47_9ASCO, W6MGK4_9ASCO, W6MH59_9ASCO, W6MH89_9ASCO, W6MHL0_9ASCO, W6MIE6_9ASCO, W6MK63_9ASCO, W6MKD8_9ASCO, W6MM56_9ASCO, W6MM92_9ASCO, PAN3, W6MMX9_9ASCO, W6MNJ1_9ASCO, W6MP19_9ASCO, W6MQ21_9ASCO, W6MQZ4_9ASCO, W6MR61_9ASCO, W6MTB0_9ASCO, W6MTX1_9ASCO, W6MU40_9ASCO, W6MUI6_9ASCO, W6MV92_9ASCO, W6MWG4_9ASCO, W6MX69_9ASCO, W6MXD6_9ASCO, W6MY34_9ASCO, W6MY49_9ASCO -> Mixed, incl. RNA-binding domain superfamily, and Eukaryotic translation initiation factor 4F complex
W6MF48_9ASCO, W6MF78_9ASCO, W6MF85_9ASCO, W6MFB6_9ASCO, W6MFD3_9ASCO, PAN2, W6MG47_9ASCO, W6MGK4_9ASCO, W6MH89_9ASCO, W6MHL0_9ASCO, W6MIE6_9ASCO, W6MK63_9ASCO, W6MKD8_9ASCO, W6MM56_9ASCO, W6MM92_9ASCO, PAN3, W6MNJ1_9ASCO, W6MP19_9ASCO, W6MQ21_9ASCO, W6MQZ4_9ASCO, W6MR61_9ASCO, W6MTB0_9ASCO, W6MU40_9ASCO, W6MUI6_9ASCO, W6MV92_9ASCO, W6MWG4_9ASCO, W6MX69_9ASCO, W6MXD6_9ASCO, W6MY34_9ASCO -> Mixed, incl. Nuclear-transcribed mRNA catabolic process, nonsense-mediated decay, and RNA recognition motif
W6MF48_9ASCO, W6MF78_9ASCO, W6MF85_9ASCO, W6MFB6_9ASCO, W6MFD3_9ASCO, PAN2, W6MGK4_9ASCO, W6MH89_9ASCO, W6MHL0_9ASCO, W6MK63_9ASCO, W6MKD8_9ASCO, W6MM56_9ASCO, W6MM92_9ASCO, PAN3, W6MQ21_9ASCO, W6MQZ4_9ASCO, W6MU40_9ASCO, W6MUI6_9ASCO, W6MV92_9ASCO, W6MWG4_9ASCO, W6MXD6_9ASCO -> RNA recognition motif, and Eukaryotic translation initiation factor 4F complex
W6MF48_9ASCO, W6MF78_9ASCO, W6MFB6_9ASCO, PAN2, W6MGK4_9ASCO, W6MHL0_9ASCO, W6MK63_9ASCO, W6MM92_9ASCO, PAN3, W6MQ21_9ASCO, W6MQZ4_9ASCO, W6MU40_9ASCO, W6MUI6_9ASCO, W6MV92_9ASCO, W6MWG4_9ASCO -> Mixed, incl. Eukaryotic translation initiation factor 4F complex, and PAN complex
W6MF78_9ASCO, W6MFB6_9ASCO, W6MGK4_9ASCO, W6MHL0_9ASCO, W6MK63_9ASCO, W6MM92_9ASCO, W6MQZ4_9ASCO, W6MU40_9ASCO, W6MUI6_9ASCO, W6MV92_9ASCO -> Mixed, incl. Eukaryotic translation initiation factor 4F complex, and ISG15 antiviral mechanism
W6MF78_9ASCO, W6MFB6_9ASCO, W6MK63_9ASCO, W6MQZ4_9ASCO, W6MV92_9ASCO -> Eukaryotic translation initiation factor 4F complex, and RNA strand-exchange activity
W6MG47_9ASCO, W6MP19_9ASCO, W6MR61_9ASCO, W6MTB0_9ASCO, W6MY34_9ASCO -> Est1/Ebs1-like, and Nuclear-transcribed mRNA catabolic process, 3-5 exonucleolytic nonsense-mediated decay
W6MGB4_9ASCO, W6MGF2_9ASCO, W6MGH8_9ASCO, W6MGJ4_9ASCO, W6MH31_9ASCO, W6MHC3_9ASCO, W6MHD6_9ASCO, W6MHD9_9ASCO, W6MIB9_9ASCO, W6MIK8_9ASCO, W6MJL3_9ASCO, W6MJM3_9ASCO, W6MJR5_9ASCO, W6MK08_9ASCO, W6MLA5_9ASCO, W6MLB2_9ASCO, W6MLH1_9ASCO, W6MLR1_9ASCO, W6MMK7_9ASCO, W6MMR5_9ASCO, W6MN94_9ASCO, W6MNC8_9ASCO, W6MNI6_9ASCO, W6MNR5_9ASCO, W6MP27_9ASCO, W6MP32_9ASCO, W6MP74_9ASCO, W6MPS1_9ASCO, W6MPW2_9ASCO, W6MPY8_9ASCO, W6MQ12_9ASCO, W6MQ71_9ASCO, W6MQ74_9ASCO, W6MQB1_9ASCO, W6MQQ1_9ASCO, W6MQX3_9ASCO, W6MRN5_9ASCO, W6MRW9_9ASCO, W6MTK4_9ASCO, W6MTL7_9ASCO, W6MTY2_9ASCO, W6MTZ0_9ASCO, W6MTZ3_9ASCO, W6MU19_9ASCO, W6MU94_9ASCO, W6MUM8_9ASCO, W6MUR4_9ASCO, W6MV24_9ASCO, W6MV43_9ASCO, W6MV59_9ASCO, W6MW82_9ASCO, W6MX26_9ASCO, W6MX42_9ASCO, W6MX48_9ASCO, W6MXG3_9ASCO, W6MXQ8_9ASCO, W6MXU9_9ASCO -> Mixed, incl. Nuclear pore, and Nucleocytoplasmic carrier activity
